Organism: Nocardia terrae. Proteins placed by automatic annotation (unreviewed entries).

Sub-pathway: CoA from (R)-pantothenate
Step 1 of 5: pantothenate kinase (EC 2.7.1.33). Genes: coaX (GPX89_19520, A0A7K1UYG1), coaA (GPX89_31715, A0A7K1V5M9)
  (R)-pantothenate + ATP = (R)-4'-phosphopantothenate + ADP + H(+) [RHEA:16373]
Step 3 of 5: phosphopantothenoylcysteine decarboxylase (EC 4.1.1.36); phosphopantothenate--cysteine ligase (CTP) (EC 6.3.2.5). Genes: coaBC (GPX89_11665, A0A7K1UUE5)
  N-[(R)-4-phosphopantothenoyl]-L-cysteine + H(+) = (R)-4'-phosphopantetheine + CO2 [RHEA:16793]
  (R)-4'-phosphopantothenate + L-cysteine + CTP = N-[(R)-4-phosphopantothenoyl]-L-cysteine + CMP + diphosphate + H(+) [RHEA:19397]
Step 4 of 5: pantetheine-phosphate adenylyltransferase (EC 2.7.7.3). Genes: coaD (GPX89_04580, A0A7K1UQD3)
  (R)-4'-phosphopantetheine + ATP + H(+) = 3'-dephospho-CoA + diphosphate [RHEA:19801]
Step 5 of 5: dephospho-CoA kinase (EC 2.7.1.24). Genes: coaE (GPX89_38990, A0A7K1V9A0)
  3'-dephospho-CoA + ATP = ADP + CoA + H(+) [RHEA:18245]

Pathway: coenzyme A biosynthesis (cofactor biosynthesis) in Nocardia terrae.
